# Trim59
Organism: Mus musculus (translated from human by orthology)
Evidence: text mining, prediction, high-throughput screens or automatic expansion of pathway diagrams; not curated as such by hand
Identifier: Q922Y2
Protein name: Tripartite motif-containing protein 59

Text-mined or predicted regulation:
1. Signalling regulators without a cited paper, each acts on Trim59: Egfr [REACH]
2. Transcription factors without a cited paper, each regulates transcription of Trim59: Ctcf, Ets1, Fos, Gata3, Prdm14, Tfap2c [PAZAR, DoRothEA confidence D]; E2f4 [ENCODE-proximal, PAZAR, DoRothEA confidence D]; E2f6, Max [ENCODE-proximal]; Znf592 [ReMap, DoRothEA confidence D]
3. Phosphorylation at Ser308 by Egfr [REACH]